L-kynurenine degradation in Winogradskyella sediminis

Class: Amino-acid degradation. Proteins placed by automatic annotation (unreviewed entries).

Sub-pathway: L-alanine and anthranilate from L-kynurenine
Step 1 of 1: kynureninase (EC 3.7.1.3). Genes: kynU (SAMN04489797_0886, A0A1H1PI59)
  L-kynurenine + H2O = anthranilate + L-alanine + H(+) [RHEA:16813]
  3-hydroxy-L-kynurenine + H2O = 3-hydroxyanthranilate + L-alanine + H(+) [RHEA:25143]
